Organism: Pteropus alecto. Proteins placed by automatic annotation (unreviewed entries).

Sub-pathway: sulfite from sulfate
Step 2 of 3: adenylyl-sulfate kinase (EC 2.7.1.25). Genes: PAL_GLEAN10018401 (L5JS15)
  adenosine 5'-phosphosulfate + ATP = 3'-phosphoadenylyl sulfate + ADP + H(+) [RHEA:24152]

Pathway: hydrogen sulfide biosynthesis (sulfur metabolism) in Pteropus alecto.
